L-asparagine biosynthesis in Lunatimonas lonarensis

Class: Amino-acid biosynthesis. Proteins placed by automatic annotation (unreviewed entries).

Sub-pathway: L-asparagine from L-aspartate (ammonia route)
Step 1 of 1: aspartate--ammonia ligase (EC 6.3.1.1). Genes: asnA (ADIS_0126, R7ZZ42)
  L-aspartate + NH4(+) + ATP = L-asparagine + AMP + diphosphate + H(+) [RHEA:11372]
